Homologous recombination - Arcobacter aquimarinus
KEGG pathway aaqi03440
Organism: Arcobacter aquimarinus (Prokaryotes > Bacteria > Campylobacterota > Arcobacter)
The steps and any description are KEGG's general ones. This genome's genes are matched to them by orthology.
Class: Genetic Information Processing > Replication and repair

Genes
pnp (AAQM_1237): polynucleotide phosphorylase [K00962; EC 2.7.7.8]
ruvC (AAQM_2543): RuvABC resolvasome, subunit RuvC [K01159; EC 3.1.21.10]
dnaB (AAQM_1762): replicative DNA helicase [K02314; EC 5.6.2.3]
dnaG (AAQM_0669): DNA primase [K02316; EC 2.7.7.101]
dnaE (AAQM_2452): DNA polymerase III, alpha subunit [K02337; EC 2.7.7.7]
dnaN (AAQM_0002): DNA polymerase III, beta subunit [K02338; EC 2.7.7.7]
holA (AAQM_0304): DNA polymerase III, delta subunit [K02340; EC 2.7.7.7]
holB (AAQM_1272): DNA polymerase III, delta prime subunit [K02341; EC 2.7.7.7]
dnaQ1 (AAQM_0544): DNA polymerase III, epsilon subunit [K02342; EC 2.7.7.7]
dnaQ2 (AAQM_0548): DNA polymerase III, epsilon subunit [K02342; EC 2.7.7.7]
dnaQ3 (AAQM_0883): DNA polymerase III, epsilon subunit [K02342; EC 2.7.7.7]
dnaX (AAQM_0344): DNA polymerase III, gamma and tau subunits [K02343; EC 2.7.7.7]
ssb (AAQM_0306): single-strand DNA-binding protein [K03111]
AAQM_1368: DNA repair protein SbcC/Rad50 [K03546]
AAQM_1369: DNA repair protein SbcD/Mre11 [K03547]
ruvA (AAQM_0786): holliday junction DNA helicase RuvA [K03550]
ruvB (AAQM_1943): RuvABC resolvasome, subunit RuvB [K03551; EC 5.6.2.4]
recA (AAQM_2386): recombination protein RecA [K03553]
AAQM_1095: helicase, RecD/TraA family (non-RecBCD) [K03581; EC 3.1.11.5]
recN (AAQM_2133): DNA repair protein RecN (Recombination protein N) [K03631]
recQ (AAQM_0359): ATP-dependent DNA helicase [K03654; EC 5.6.2.4]
rep (AAQM_0610): ATP-dependent DNA helicase [K03657; EC 5.6.2.4]
AAQM_2262: UvrD/REP family helicase [K03657; EC 5.6.2.4]
AAQM_2432: UvrD/REP family helicase [K03657; EC 5.6.2.4]
priA (AAQM_1603): primosomal protein N' [K04066; EC 5.6.2.4]
recR (AAQM_1488): recombination protein RecR [K06187]
recJ (AAQM_2446): single-stranded-DNA-specific exonuclease [K07462; EC 3.1.-.-]
addB (AAQM_2251): ATP-dependent helicase/nuclease subunit B [K16899; EC 5.6.2.4, 3.1.-.-]
